EMBL GEMs Bordetella bronchiseptica 253: Glutamate metabolism
Organism: Bordetella bronchiseptica 253
7 reactions and 7 genes.
The model file names no subsystems; reactions are grouped by the subsystem or pathway that their identifiers have in BiGG, VMH, KEGG or MetaCyc, so a group may be only a fragment of its pathway.

reaction | equation | compartment | EC | gene rule | PMID
GLUNpp: Glutaminase | L-Glutamine + H2O → L-Glutamate + Ammonium | periplasm | 6.3.5.5 | YP_006969447.1 | -
GLNS: Glutamine synthetase | ATP + L-Glutamate + Ammonium → ADP + L-Glutamine + H+ + Phosphate | cytosol | 6.3.1.2 | YP_006966837.1 | -
GLUN: Glutaminase | L-Glutamine + H2O → L-Glutamate + Ammonium | cytosol | 6.3.5.5 | YP_006969447.1 | -
GLUDC: Glutamate Decarboxylase | L-Glutamate + H+ → 4-Aminobutanoate + CO2 | cytosol | 4.1.1.15 | YP_006966558.1 | -
GLUDxi: Glutamate dehydrogenase  NAD | L-Glutamate + H2O + NAD+ → 2-Oxoglutarate + H+ + NADH + Ammonium | cytosol | 1.4.1.4 | YP_006966547.1 or YP_006969923.1 | -
GLUDy: Glutamate dehydrogenase (NADP) | L-Glutamate + H2O + NADP+ ⇌ 2-Oxoglutarate + H+ + NADPH + Ammonium | cytosol | 1.4.1.4 | YP_006966547.1 or YP_006969923.1 | -
GLUSy: Glutamate synthase (NADPH) | 2-Oxoglutarate + L-Glutamine + H+ + NADPH → 2 L-Glutamate + NADP+ | cytosol | 1.4.1.13 | YP_006969628.1 and YP_006969629.1 | -

Genes: YP_006966837.1, YP_006966558.1, YP_006966547.1, YP_006969923.1, YP_006969447.1, YP_006969628.1, YP_006969629.1